Organism: Streptomyces lincolnensis. Proteins placed by automatic annotation (unreviewed entries).

Member: apolipoprotein N-acyltransferase (EC 2.3.1.269). Genes: lnt (SLINC_0939, A0A1B1M434), lnt (SLINC_1517, A0A1B1M4Z9)
  N-terminal S-1,2-diacyl-sn-glyceryl-L-cysteinyl-[lipoprotein] + a glycerophospholipid = N-acyl-S-1,2-diacyl-sn-glyceryl-L-cysteinyl-[lipoprotein] + a 2-acyl-sn-glycero-3-phospholipid + H(+) [RHEA:48228]

Pathway: lipoprotein biosynthesis (N-acyl transfer) (protein modification) in Streptomyces lincolnensis.
